Organism: Galdieria sulphuraria
Source: MapMan bin assignment (Mercator4 X4, Ensembl Plants 39)

Genes assigned to this bin (1):
- Gasu_38040 (alcohol dehydrogenase (zinc-containing))

MapMan bin: Protein modification > S-nitrosylation and denitrosylation > GSNOR S-nitrosoglutathione reductase
Identifier: 18.11.1
Parent bin: Protein modification > S-nitrosylation and denitrosylation
